Pathway: Novobiocin biosynthesis - Niastella koreensis
KEGG pathway nko00401
Organism: Niastella koreensis (Prokaryotes > Bacteria > Bacteroidota > Niastella)
Genes are placed on KEGG's reference pathway by orthology. The organism may not use every step.
Class: Metabolism > Biosynthesis of other secondary metabolites

Reactions:
L-Tyrosine <=> 3-(4-Hydroxyphenyl)pyruvate. L-Tyrosine + 2-Oxoglutarate <=> 3-(4-Hydroxyphenyl)pyruvate + L-Glutamate (R00734, EC 2.6.1.1, 2.6.1.9). Catalysed by aspartate aminotransferase: Niako_0287, Niako_1001, Niako_6088; histidinol-phosphate aminotransferase: Niako_4494.
Prephenate => 3-(4-Hydroxyphenyl)pyruvate. Prephenate + NAD+ <=> 3-(4-Hydroxyphenyl)pyruvate + CO2 + NADH + H+ (R01728, EC 1.3.1.12). Catalysed by prephenate dehydrogenase: Niako_4509.
